Organism: Chryseobacterium indologenes. Proteins placed by automatic annotation (unreviewed entries).

Sub-pathway: L-serine from 3-phospho-D-glycerate
Step 2 of 3: phosphoserine transaminase (EC 2.6.1.52). Genes: serC (AOB46_10465, A0A0N0ZVB0)
  O-phospho-L-serine + 2-oxoglutarate = 3-phosphooxypyruvate + L-glutamate [RHEA:14329]
  4-(phosphooxy)-L-threonine + 2-oxoglutarate = (R)-3-hydroxy-2-oxo-4-phosphooxybutanoate + L-glutamate [RHEA:16573]

Pathway: L-serine biosynthesis (amino-acid biosynthesis) in Chryseobacterium indologenes.
